Target: HSPA1B
Organism: Homo sapiens
Evidence: text mining, prediction, high-throughput screens or automatic expansion of pathway diagrams; not curated as such by hand
Identifier: P0DMV9
Protein name: Heat shock 70 kDa protein 1B

Text-mined or predicted regulation:
SP1 (Transcription factor Sp1) induces transcription of HSPA1B [ENCODE-proximal, ExTRI; PMID 10704399, 18434628, 19336471]
HSF2 (Heat shock factor protein 2) induces transcription of HSPA1B [ExTRI; PMID 18434628, 19336471]
NFAT5 (Nuclear factor of activated T-cells 5) induces transcription of HSPA1B [ExTRI; PMID 12138186, 21418859]
AR (Androgen receptor) induces transcription of HSPA1B [ExTRI; PMID 20043082]
Transcription factors without a cited paper, each regulates transcription of HSPA1B: BCLAF1, CCNT2, EP300, GTF2B, GTF2F1, JUN, MAFK, MXI1, NELFE, PPARGC1A, SIN3A, SIRT6, SMARCA4, SMARCB1, TAF1, TAL1, TBP, ZBTB7A [ENCODE-proximal]; CEBPA, CTCF, FOS, ZNF263 [PAZAR, DoRothEA confidence D]; STAT1 [ENCODE-proximal, PAZAR, DoRothEA confidence D]